MRPL52: predicted functional interactions
Reactome functional interaction network. Organism: Homo sapiens.

- MRPL52 has a predicted functional interaction (classifier score) with RPL26L1 (0.93).